Sulfur metabolism in Xenopus tropicalis

Class: Energy metabolism. Proteins placed by automatic annotation (unreviewed entries).

Member: sulfite oxidase (EC 1.8.3.1). Genes: suox (B1WAY0)
  sulfite + O2 + H2O = sulfate + H2O2 [RHEA:24600]
Other members. Genes: suox (A0A8J0QCX2)
